Organism: Lachnoanaerobaculum gingivalis. Proteins placed by automatic annotation (unreviewed entries).

Sub-pathway: L-arginine from L-ornithine and carbamoyl phosphate
Step 2 of 3: argininosuccinate synthase (EC 6.3.4.5). Genes: argG (EHV10_00420, A0A3P3QZ81)
  L-citrulline + L-aspartate + ATP = 2-(N(omega)-L-arginino)succinate + AMP + diphosphate + H(+) [RHEA:10932]
Step 3 of 3: argininosuccinate lyase (EC 4.3.2.1). Genes: argH (EHV10_05010, A0A3P3QXP0)
  2-(N(omega)-L-arginino)succinate = fumarate + L-arginine [RHEA:24020]

Sub-pathway: N(2)-acetyl-L-ornithine from L-glutamate
Step 1 of 4: amino-acid N-acetyltransferase (EC 2.3.1.1); glutamate N-acetyltransferase (EC 2.3.1.35). Genes: argJ (EHV10_08460, A0A3P3QWM0)
  L-glutamate + acetyl-CoA = N-acetyl-L-glutamate + CoA + H(+) [RHEA:24292]
  N(2)-acetyl-L-ornithine + L-glutamate = N-acetyl-L-glutamate + L-ornithine [RHEA:15349]
Step 2 of 4: acetylglutamate kinase (EC 2.7.2.8). Genes: argB (EHV10_08455, A0A3P3QWL1)
  N-acetyl-L-glutamate + ATP = N-acetyl-L-glutamyl 5-phosphate + ADP [RHEA:14629]
Step 3 of 4: N-acetyl-gamma-glutamyl-phosphate reductase (EC 1.2.1.38). Genes: argC (EHV10_08470, A0A3P3QYL5)
  N-acetyl-L-glutamate 5-semialdehyde + phosphate + NADP(+) = N-acetyl-L-glutamyl 5-phosphate + NADPH + H(+) [RHEA:21588]
Step 4 of 4: acetylornithine transaminase (EC 2.6.1.11). Genes: argD (EHV10_08450, A0A3P3QWY3)
  N(2)-acetyl-L-ornithine + 2-oxoglutarate = N-acetyl-L-glutamate 5-semialdehyde + L-glutamate [RHEA:18049]

Not placed at a step:
Other members. Genes: argR (EHV10_00770, A0A3P3QZD3)

Pathway: L-arginine biosynthesis (amino-acid biosynthesis) in Lachnoanaerobaculum gingivalis.
